Organism: Aramus guarauna. Proteins placed by automatic annotation (unreviewed entries).

Sub-pathway: GDP-L-fucose from GDP-alpha-D-mannose
Step 1 of 2: GDP-mannose 4,6-dehydratase (EC 4.2.1.47). Genes: Gmds (ARAGUA_R10436, A0A7L1TCJ5)
  GDP-alpha-D-mannose = GDP-4-dehydro-alpha-D-rhamnose + H2O [RHEA:23820]
Step 2 of 2: GDP-L-fucose synthase (EC 1.1.1.271). Genes: Tsta3 (ARAGUA_R14657, A0A7L1SNK8)
  GDP-beta-L-fucose + NADP(+) = GDP-4-dehydro-alpha-D-rhamnose + NADPH + H(+) [RHEA:18885]

Pathway: GDP-L-fucose biosynthesis via de novo pathway (nucleotide-sugar biosynthesis) in Aramus guarauna.
